Organism: Tetrabaena socialis. Proteins placed by automatic annotation (unreviewed entries).

Sub-pathway: adenosylcobalamin from cob(II)yrinate a,c-diamide
Step 7 of 7: adenosylcobinamide-GDP ribazoletransferase (EC 2.7.8.26). Genes: TSOC_009885 (A0A2J7ZUN4)
  alpha-ribazole + adenosylcob(III)inamide-GDP = adenosylcob(III)alamin + GMP + H(+) [RHEA:16049]
  alpha-ribazole 5'-phosphate + adenosylcob(III)inamide-GDP = adenosylcob(III)alamin 5'-phosphate + GMP + H(+) [RHEA:23560]

Pathway: adenosylcobalamin biosynthesis (cofactor biosynthesis) in Tetrabaena socialis.
